Organism: Dickeya poaceiphila. Proteins placed by automatic annotation (unreviewed entries).

Sub-pathway: 2-dehydro-3-deoxy-D-gluconate from pectin
Step 1 of 5: pectinesterase (EC 3.1.1.11). Genes: Dpoa569_0000925 (A0A5B8I3A7)
  [(1->4)-alpha-D-galacturonosyl methyl ester](n) + n H2O = [(1->4)-alpha-D-galacturonosyl](n) + n methanol + n H(+) [RHEA:22380]

Pathway: pectin degradation (glycan metabolism) in Dickeya poaceiphila.
